Organism: Solanum lycopersicum
Source: MapMan bin assignment (MapMan store resource 539)

Genes assigned to this bin (1):
- LOC101252774 (AP-4 complex subunit mu)

MapMan bin: Vesicle trafficking > multi-pathway trafficking regulation > clathrin coated vesicle (CCV) machinery > AP-4 vacuole cargo adaptor complex > medium subunit mu (AP4M)
Identifier: 22.5.1.5.3
Parent bin: Vesicle trafficking > multi-pathway trafficking regulation > clathrin coated vesicle (CCV) machinery > AP-4 vacuole cargo adaptor complex
